Endocytosis - Setaria viridis (green foxtail)
KEGG pathway svs04144
Organism: Setaria viridis (green foxtail) (Eukaryotes > Plants > Monocots > Grass family)
Derived from the reference map by orthology, which does not show that the pathway is active here.
Only part of this genome's gene assignments is listed here.
Class: Cellular Processes > Transport and catabolism

Interactions and regulation (reference wiring, genes placed by orthology)
  117852694 [CHMP1] binds the complex of 117857445 [VPS4] + 117852031 [VTA1] and 117866195 [CHMP2A]/117839139 [CHMP2B].
  117857445 [VPS4] binds 117852031 [VTA1].

Genes
  117845716: phosphatidylinositol 4-phosphate 5-kinase 6 isoform X1 [K00889; EC 2.7.1.68]
  117834176: phospholipase D1/2 [K01115; EC 3.1.4.4]
  117835950: phospholipase D1/2 [K01115; EC 3.1.4.4]
  117837450: phospholipase D1/2 [K01115; EC 3.1.4.4]
  117838732: phospholipase D1/2 [K01115; EC 3.1.4.4]
  117839877: phospholipase D1/2 [K01115; EC 3.1.4.4]
  117843879: phospholipase D1/2 [K01115; EC 3.1.4.4]
  117844771: phospholipase D1/2 [K01115; EC 3.1.4.4]
  117844841: phospholipase D1/2 [K01115; EC 3.1.4.4]
  117845082: phospholipase D1/2 [K01115; EC 3.1.4.4]
  117846916: phospholipase D1/2 [K01115; EC 3.1.4.4]
  117848876: phospholipase D1/2 [K01115; EC 3.1.4.4]
  117852524: phospholipase D1/2 [K01115; EC 3.1.4.4]
  117856068: phospholipase D1/2 [K01115; EC 3.1.4.4]
  117856133: phospholipase D1/2 [K01115; EC 3.1.4.4]
  117859628: dynamin-2A [K01528; EC 3.6.5.5]
  117848655: stromal 70 kDa heat shock-related protein, chloroplastic [K03283]
  117848821: stromal 70 kDa heat shock-related protein, chloroplastic [K03283]
  117866591: heat shock cognate 70 kDa protein 2 [K03283]
  117834206: actin-related protein 2/3 complex subunit 5A-like [K05754]
  117844979: actin-related protein 2/3 complex subunit 5A-like [K05754]
  117838051: actin-related protein 2/3 complex subunit 4 [K05755]
  117846476: actin-related protein 2/3 complex subunit 3 [K05756]
  117841571: actin-related protein 2/3 complex subunit 1B-like isoform X1 [K05757]
  117857950: actin-related protein 2/3 complex subunit 2A [K05758]
  117863268: actin-related protein 2/3 complex subunit 2B-like [K05758]
  117839455: ras-related protein RABF1 [K07887]
  117848753: ras-related protein Rab7 [K07897; EC 3.6.5.2]
  117846494: ras-related protein RAB1BV [K07901]
  117838937: ADP-ribosylation factor [K07937]
  117842420: LOW QUALITY PROTEIN: F-actin-capping protein subunit alpha-like [K10364]
  117836259: probable F-actin-capping protein subunit beta [K10365]
  117840656: AP-2 complex subunit alpha [K11824]
  117833656: AP-2 complex subunit mu-1 [K11826]
  117849686: AP-2 complex subunit sigma isoform X1 [K11827]
  117858111: AMSH-like ubiquitin thioesterase 3 isoform X1 [K11866; EC 3.4.19.12]
  117841707: protein ELC [K12183]
  117847629: protein ELC [K12183]
  117857991: ESCRT-I complex subunit VPS28 [K12184]
  117840765: vacuolar protein-sorting-associated protein 37 homolog 1 isoform X1 [K12185]
  117847887: vacuolar protein-sorting-associated protein 37 homolog 1 [K12185]
  117843462: ESCRT-II complex subunit VPS22 [K12188]
  117855503: vacuolar protein sorting-associated protein 25 [K12189]
  117857500: ESCRT-II complex subunit VPS36 [K12190]
  117866195: vacuolar protein sorting-associated protein 2 homolog 1 [K12191]
  117839139: charged multivesicular body protein 2B [K12192]
  117843646: charged multivesicular body protein 3 [K12193]
  117842714: charged multivesicular body protein 6 [K12195]
  117857445: vacuolar protein-sorting-associated protein 4 [K12196]
  117852694: charged multivesicular body protein 1 [K12197]
  117852031: vacuolar protein sorting-associated protein VTA1 [K12199]
  117863970: clathrin interactor EPSIN 1 [K12471]
  117839518: vacuolar protein sorting-associated protein 45 [K12479]
  117847754: EH domain-containing protein 1 [K12483]
  117847162: probable ADP-ribosylation factor GTPase-activating protein AGD11 [K12486]
  117854888: probable ADP-ribosylation factor GTPase-activating protein AGD11 [K12486]
  117861018: ADP-ribosylation factor GTPase-activating protein AGD3 [K12489]
  117863328: ADP-ribosylation factor GTPase-activating protein AGD2 [K12489]
  117838406: ADP-ribosylation factor GTPase-activating protein 1 [K12492]
  117840446: probable ADP-ribosylation factor GTPase-activating protein AGD8 [K12493]
  117858504: charged multivesicular body protein 7 [K15053]
  117853767: actin-related protein 2 [K17260]
  117858611: sorting nexin-1/2 [K17917]
  117852668: ARF guanine-nucleotide exchange factor GNOM [K18443]
  117862467: WASH complex subunit 3 [K18463]
  117864155: WASH complex subunit 5 [K18464]
  117851982: WASH complex subunit 4 [K18465]
  117849669: vacuolar protein sorting-associated protein 26A/B [K18466]
  117860551: vacuolar protein sorting-associated protein 29 [K18467]
  117839378: vacuolar protein sorting-associated protein 35 [K18468]
  117860292: actin-related protein 3 [K18584]
  117860911: actin-related protein 3-like [K18584]
  117838341: protein EARLY-RESPONSIVE TO DEHYDRATION 7, chloroplastic [K19366]
  117839029: maspardin [K19367]
